EMBL GEMs Caldilinea aerophila DSM 14535 NBRC 104270: Coenzymes and prosthetic groups
Organism: Caldilinea aerophila DSM 14535 NBRC 104270
4 reactions and 2 genes.
The model file names no subsystems; reactions are grouped by the subsystem or pathway that their identifiers have in BiGG, VMH, KEGG or MetaCyc, so a group may be only a fragment of its pathway.

1. Biotin synthase (BTS_1), EC 2.8.1.6
   Dethiobiotin + 2 Sulfur → Biotin + H+ + Hydrogen sulfide  (cytosol)

2. Uroporphyrinogen methyltransferase (UPP3MT_2), EC 2.1.1.107
   2 S-Adenosyl-L-methionine + Uroporphyrinogen III → 2 S-Adenosyl-L-homocysteine + 2 H+ + Dihydrosirohydrochlorin  (cytosol)
   Genes: WP_014433154.1

3. Sirohydrochlorin dehydrogenase  NAD (SHCHD2_1), EC 1.3.1.76
   NAD+ + Dihydrosirohydrochlorin → H+ + NADH + Sirohydrochlorin  (cytosol)

4. Sirohydrochlorin ferrochetalase (SHCHF_2), EC 4.99.1.4
   Fe2+ + Sirohydrochlorin → 2 H+ + Siroheme  (cytosol)
   Genes: WP_014433665.1